One subsystem of Paraburkholderia_fungorum_MAG_02_testmultiplegenomes (TheMEMOLab/SalmonMicrobialGenomeAtlas_SMGA), a genome-scale metabolic model of Paraburkholderia fungorum: 18 reactions and 35 genes.
The model file names no subsystems; reactions are grouped by the subsystem or pathway that their identifiers have in BiGG, VMH, KEGG or MetaCyc, so a group may be only a fragment of its pathway.

- Acetyl-CoA + Butanoyl-CoA <=> CoA + 3-Oxohexanoyl-CoA in the cytosol. butanoyl CoA acetyl CoA C butanoyltransferase (EC 2.3.1.16, 2.3.1.9), encoded by (Paraburkholderia_fungorum_MAG_02__testmultiplegenomes.RAST.CDS.6363 or Paraburkholderia_fungorum_MAG_02__testmultiplegenomes.RAST.CDS.5892 or Paraburkholderia_fungorum_MAG_02__testmultiplegenomes.RAST.CDS.5971 or Paraburkholderia_fungorum_MAG_02__testmultiplegenomes.RAST.CDS.2446 or Paraburkholderia_fungorum_MAG_02__testmultiplegenomes.RAST.CDS.3955 or Paraburkholderia_fungorum_MAG_02__testmultiplegenomes.RAST.CDS.3962 or Paraburkholderia_fungorum_MAG_02__testmultiplegenomes.RAST.CDS.5938 or Paraburkholderia_fungorum_MAG_02__testmultiplegenomes.RAST.CDS.3961 or Paraburkholderia_fungorum_MAG_02__testmultiplegenomes.RAST.CDS.1867 or Paraburkholderia_fungorum_MAG_02__testmultiplegenomes.RAST.CDS.8679) or (Paraburkholderia_fungorum_MAG_02__testmultiplegenomes.RAST.CDS.1892 or Paraburkholderia_fungorum_MAG_02__testmultiplegenomes.RAST.CDS.3961 or Paraburkholderia_fungorum_MAG_02__testmultiplegenomes.RAST.CDS.1867 or Paraburkholderia_fungorum_MAG_02__testmultiplegenomes.RAST.CDS.2315 or Paraburkholderia_fungorum_MAG_02__testmultiplegenomes.RAST.CDS.2446 or Paraburkholderia_fungorum_MAG_02__testmultiplegenomes.RAST.CDS.5971 or Paraburkholderia_fungorum_MAG_02__testmultiplegenomes.RAST.CDS.3955 or Paraburkholderia_fungorum_MAG_02__testmultiplegenomes.RAST.CDS.3962) or Paraburkholderia_fungorum_MAG_02__testmultiplegenomes.RAST.CDS.5063.
- NAD+ + (S)-3-Hydroxyhexanoyl-CoA <=> H+ + NADH + 3-Oxohexanoyl-CoA in the cytosol. S hydroxyhexanoyl CoA NAD plus oxidoreductase (EC 1.1.1.211, 1.1.1.35), encoded by (Paraburkholderia_fungorum_MAG_02__testmultiplegenomes.RAST.CDS.2586 or Paraburkholderia_fungorum_MAG_02__testmultiplegenomes.RAST.CDS.5970 or Paraburkholderia_fungorum_MAG_02__testmultiplegenomes.RAST.CDS.6136 or Paraburkholderia_fungorum_MAG_02__testmultiplegenomes.RAST.CDS.3727 or Paraburkholderia_fungorum_MAG_02__testmultiplegenomes.RAST.CDS.1052 or Paraburkholderia_fungorum_MAG_02__testmultiplegenomes.RAST.CDS.4423) or Paraburkholderia_fungorum_MAG_02__testmultiplegenomes.RAST.CDS.5064.
- Acetyl-CoA + Octanoyl-CoA (n-C8:0CoA) <=> CoA + 3-Oxodecanoyl-CoA in the cytosol. Octanoyl CoA acetyl CoA C acyltransferase (EC 2.3.1.16), encoded by (Paraburkholderia_fungorum_MAG_02__testmultiplegenomes.RAST.CDS.6363 or Paraburkholderia_fungorum_MAG_02__testmultiplegenomes.RAST.CDS.5892 or Paraburkholderia_fungorum_MAG_02__testmultiplegenomes.RAST.CDS.2446 or Paraburkholderia_fungorum_MAG_02__testmultiplegenomes.RAST.CDS.5971 or Paraburkholderia_fungorum_MAG_02__testmultiplegenomes.RAST.CDS.5938 or Paraburkholderia_fungorum_MAG_02__testmultiplegenomes.RAST.CDS.3955 or Paraburkholderia_fungorum_MAG_02__testmultiplegenomes.RAST.CDS.3962 or Paraburkholderia_fungorum_MAG_02__testmultiplegenomes.RAST.CDS.3961 or Paraburkholderia_fungorum_MAG_02__testmultiplegenomes.RAST.CDS.8679 or Paraburkholderia_fungorum_MAG_02__testmultiplegenomes.RAST.CDS.1867) or (Paraburkholderia_fungorum_MAG_02__testmultiplegenomes.RAST.CDS.5971 or Paraburkholderia_fungorum_MAG_02__testmultiplegenomes.RAST.CDS.2446 or Paraburkholderia_fungorum_MAG_02__testmultiplegenomes.RAST.CDS.3955 or Paraburkholderia_fungorum_MAG_02__testmultiplegenomes.RAST.CDS.3962 or Paraburkholderia_fungorum_MAG_02__testmultiplegenomes.RAST.CDS.5938 or Paraburkholderia_fungorum_MAG_02__testmultiplegenomes.RAST.CDS.6363 or Paraburkholderia_fungorum_MAG_02__testmultiplegenomes.RAST.CDS.5892 or Paraburkholderia_fungorum_MAG_02__testmultiplegenomes.RAST.CDS.3961 or Paraburkholderia_fungorum_MAG_02__testmultiplegenomes.RAST.CDS.1867 or Paraburkholderia_fungorum_MAG_02__testmultiplegenomes.RAST.CDS.8679) or Paraburkholderia_fungorum_MAG_02__testmultiplegenomes.RAST.CDS.5063.
- NAD+ + (S)-3-Hydroxydecanoyl-CoA <=> H+ + NADH + 3-Oxodecanoyl-CoA in the cytosol. S hydroxydecanoyl CoA NAD plus oxidoreductase (EC 1.1.1.211, 1.1.1.35), encoded by Paraburkholderia_fungorum_MAG_02__testmultiplegenomes.RAST.CDS.5064.
- Acetyl-CoA + Tetradecanoyl-CoA (n-C14:0CoA) <=> CoA + 3-Oxohexadecanoyl-CoA in the cytosol. myristoyl CoA acetylCoA C myristoyltransferase (EC 2.3.1.155, 2.3.1.16), encoded by (Paraburkholderia_fungorum_MAG_02__testmultiplegenomes.RAST.CDS.5938 or Paraburkholderia_fungorum_MAG_02__testmultiplegenomes.RAST.CDS.3955 or Paraburkholderia_fungorum_MAG_02__testmultiplegenomes.RAST.CDS.3962 or Paraburkholderia_fungorum_MAG_02__testmultiplegenomes.RAST.CDS.2446 or Paraburkholderia_fungorum_MAG_02__testmultiplegenomes.RAST.CDS.5971 or Paraburkholderia_fungorum_MAG_02__testmultiplegenomes.RAST.CDS.5892 or Paraburkholderia_fungorum_MAG_02__testmultiplegenomes.RAST.CDS.6363 or Paraburkholderia_fungorum_MAG_02__testmultiplegenomes.RAST.CDS.8679 or Paraburkholderia_fungorum_MAG_02__testmultiplegenomes.RAST.CDS.1867 or Paraburkholderia_fungorum_MAG_02__testmultiplegenomes.RAST.CDS.3961) or Paraburkholderia_fungorum_MAG_02__testmultiplegenomes.RAST.CDS.5063.
- NAD+ + (S)-3-Hydroxyhexadecanoyl-CoA <=> H+ + NADH + 3-Oxohexadecanoyl-CoA in the cytosol. S 3 Hydroxyhexadecanoyl CoA NAD plus oxidoreductase (EC 1.1.1.211, 1.1.1.35), encoded by Paraburkholderia_fungorum_MAG_02__testmultiplegenomes.RAST.CDS.5064.
- (S)-3-Hydroxydodecanoyl-CoA <=> H2O + Trans-Dodec-2-enoyl-CoA in the cytosol. S 3 Hydroxydodecanoyl CoA hydro lyase (EC 4.2.1.17, 4.2.1.74), encoded by (Paraburkholderia_fungorum_MAG_02__testmultiplegenomes.RAST.CDS.3966 or Paraburkholderia_fungorum_MAG_02__testmultiplegenomes.RAST.CDS.5062 or Paraburkholderia_fungorum_MAG_02__testmultiplegenomes.RAST.CDS.4394 or Paraburkholderia_fungorum_MAG_02__testmultiplegenomes.RAST.CDS.8657 or Paraburkholderia_fungorum_MAG_02__testmultiplegenomes.RAST.CDS.6139 or Paraburkholderia_fungorum_MAG_02__testmultiplegenomes.RAST.CDS.6189 or Paraburkholderia_fungorum_MAG_02__testmultiplegenomes.RAST.CDS.3981 or Paraburkholderia_fungorum_MAG_02__testmultiplegenomes.RAST.CDS.5200 or Paraburkholderia_fungorum_MAG_02__testmultiplegenomes.RAST.CDS.1052 or Paraburkholderia_fungorum_MAG_02__testmultiplegenomes.RAST.CDS.6952 or Paraburkholderia_fungorum_MAG_02__testmultiplegenomes.RAST.CDS.4398 or Paraburkholderia_fungorum_MAG_02__testmultiplegenomes.RAST.CDS.2586 or Paraburkholderia_fungorum_MAG_02__testmultiplegenomes.RAST.CDS.5985 or Paraburkholderia_fungorum_MAG_02__testmultiplegenomes.RAST.CDS.952 or Paraburkholderia_fungorum_MAG_02__testmultiplegenomes.RAST.CDS.3670 or Paraburkholderia_fungorum_MAG_02__testmultiplegenomes.RAST.CDS.6000) or Paraburkholderia_fungorum_MAG_02__testmultiplegenomes.RAST.CDS.7261.
- (S)-3-Hydroxyhexadecanoyl-CoA <=> H2O + Trans-Hexadec-2-enoyl-CoA in the cytosol. S 3 Hydroxyhexadecanoyl CoA hydro lyase (EC 4.2.1.17, 4.2.1.74), encoded by (Paraburkholderia_fungorum_MAG_02__testmultiplegenomes.RAST.CDS.3966 or Paraburkholderia_fungorum_MAG_02__testmultiplegenomes.RAST.CDS.4394 or Paraburkholderia_fungorum_MAG_02__testmultiplegenomes.RAST.CDS.5062 or Paraburkholderia_fungorum_MAG_02__testmultiplegenomes.RAST.CDS.4398 or Paraburkholderia_fungorum_MAG_02__testmultiplegenomes.RAST.CDS.1052 or Paraburkholderia_fungorum_MAG_02__testmultiplegenomes.RAST.CDS.5200 or Paraburkholderia_fungorum_MAG_02__testmultiplegenomes.RAST.CDS.6952 or Paraburkholderia_fungorum_MAG_02__testmultiplegenomes.RAST.CDS.3981 or Paraburkholderia_fungorum_MAG_02__testmultiplegenomes.RAST.CDS.6189 or Paraburkholderia_fungorum_MAG_02__testmultiplegenomes.RAST.CDS.6139 or Paraburkholderia_fungorum_MAG_02__testmultiplegenomes.RAST.CDS.8657 or Paraburkholderia_fungorum_MAG_02__testmultiplegenomes.RAST.CDS.6000 or Paraburkholderia_fungorum_MAG_02__testmultiplegenomes.RAST.CDS.3670 or Paraburkholderia_fungorum_MAG_02__testmultiplegenomes.RAST.CDS.952 or Paraburkholderia_fungorum_MAG_02__testmultiplegenomes.RAST.CDS.5985 or Paraburkholderia_fungorum_MAG_02__testmultiplegenomes.RAST.CDS.2586) or Paraburkholderia_fungorum_MAG_02__testmultiplegenomes.RAST.CDS.7261.
- (S)-3-Hydroxytetradecanoyl-CoA <=> H2O + Trans-Tetradec-2-enoyl-CoA in the cytosol. S 3 Hydroxytetradecanoyl CoA hydro lyase (EC 4.2.1.17, 4.2.1.74), encoded by (Paraburkholderia_fungorum_MAG_02__testmultiplegenomes.RAST.CDS.4394 or Paraburkholderia_fungorum_MAG_02__testmultiplegenomes.RAST.CDS.5062 or Paraburkholderia_fungorum_MAG_02__testmultiplegenomes.RAST.CDS.3966 or Paraburkholderia_fungorum_MAG_02__testmultiplegenomes.RAST.CDS.952 or Paraburkholderia_fungorum_MAG_02__testmultiplegenomes.RAST.CDS.5985 or Paraburkholderia_fungorum_MAG_02__testmultiplegenomes.RAST.CDS.2586 or Paraburkholderia_fungorum_MAG_02__testmultiplegenomes.RAST.CDS.6000 or Paraburkholderia_fungorum_MAG_02__testmultiplegenomes.RAST.CDS.3670 or Paraburkholderia_fungorum_MAG_02__testmultiplegenomes.RAST.CDS.6189 or Paraburkholderia_fungorum_MAG_02__testmultiplegenomes.RAST.CDS.3981 or Paraburkholderia_fungorum_MAG_02__testmultiplegenomes.RAST.CDS.6139 or Paraburkholderia_fungorum_MAG_02__testmultiplegenomes.RAST.CDS.8657 or Paraburkholderia_fungorum_MAG_02__testmultiplegenomes.RAST.CDS.4398 or Paraburkholderia_fungorum_MAG_02__testmultiplegenomes.RAST.CDS.1052 or Paraburkholderia_fungorum_MAG_02__testmultiplegenomes.RAST.CDS.5200 or Paraburkholderia_fungorum_MAG_02__testmultiplegenomes.RAST.CDS.6952) or Paraburkholderia_fungorum_MAG_02__testmultiplegenomes.RAST.CDS.7261.
- NAD+ + (S)-3-Hydroxydodecanoyl-CoA <=> H+ + NADH + 3-Oxododecanoyl-CoA in the cytosol. S 3 hydroxydodecanoyl CoA NAD plus oxidoreductase (EC 1.1.1.211, 1.1.1.35), encoded by Paraburkholderia_fungorum_MAG_02__testmultiplegenomes.RAST.CDS.5064.
- Acetyl-CoA + Decanoyl-CoA (n-C10:0CoA) <=> CoA + 3-Oxododecanoyl-CoA in the cytosol. Decanoyl CoA acetyl CoA C acyltransferase (EC 2.3.1.16), encoded by (Paraburkholderia_fungorum_MAG_02__testmultiplegenomes.RAST.CDS.2446 or Paraburkholderia_fungorum_MAG_02__testmultiplegenomes.RAST.CDS.5971 or Paraburkholderia_fungorum_MAG_02__testmultiplegenomes.RAST.CDS.5938 or Paraburkholderia_fungorum_MAG_02__testmultiplegenomes.RAST.CDS.3962 or Paraburkholderia_fungorum_MAG_02__testmultiplegenomes.RAST.CDS.3955 or Paraburkholderia_fungorum_MAG_02__testmultiplegenomes.RAST.CDS.6363 or Paraburkholderia_fungorum_MAG_02__testmultiplegenomes.RAST.CDS.5892 or Paraburkholderia_fungorum_MAG_02__testmultiplegenomes.RAST.CDS.3961 or Paraburkholderia_fungorum_MAG_02__testmultiplegenomes.RAST.CDS.8679 or Paraburkholderia_fungorum_MAG_02__testmultiplegenomes.RAST.CDS.1867) or (Paraburkholderia_fungorum_MAG_02__testmultiplegenomes.RAST.CDS.1867 or Paraburkholderia_fungorum_MAG_02__testmultiplegenomes.RAST.CDS.8679 or Paraburkholderia_fungorum_MAG_02__testmultiplegenomes.RAST.CDS.3961 or Paraburkholderia_fungorum_MAG_02__testmultiplegenomes.RAST.CDS.5892 or Paraburkholderia_fungorum_MAG_02__testmultiplegenomes.RAST.CDS.6363 or Paraburkholderia_fungorum_MAG_02__testmultiplegenomes.RAST.CDS.3962 or Paraburkholderia_fungorum_MAG_02__testmultiplegenomes.RAST.CDS.3955 or Paraburkholderia_fungorum_MAG_02__testmultiplegenomes.RAST.CDS.5938 or Paraburkholderia_fungorum_MAG_02__testmultiplegenomes.RAST.CDS.5971 or Paraburkholderia_fungorum_MAG_02__testmultiplegenomes.RAST.CDS.2446) or Paraburkholderia_fungorum_MAG_02__testmultiplegenomes.RAST.CDS.5063.
- (S)-3-Hydroxydecanoyl-CoA <=> H2O + Trans-Dec-2-enoyl-CoA in the cytosol. S Hydroxydecanoyl CoA hydro lyase (EC 4.2.1.17, 4.2.1.74), encoded by (Paraburkholderia_fungorum_MAG_02__testmultiplegenomes.RAST.CDS.3981 or Paraburkholderia_fungorum_MAG_02__testmultiplegenomes.RAST.CDS.6189 or Paraburkholderia_fungorum_MAG_02__testmultiplegenomes.RAST.CDS.6139 or Paraburkholderia_fungorum_MAG_02__testmultiplegenomes.RAST.CDS.8657 or Paraburkholderia_fungorum_MAG_02__testmultiplegenomes.RAST.CDS.4398 or Paraburkholderia_fungorum_MAG_02__testmultiplegenomes.RAST.CDS.1052 or Paraburkholderia_fungorum_MAG_02__testmultiplegenomes.RAST.CDS.5200 or Paraburkholderia_fungorum_MAG_02__testmultiplegenomes.RAST.CDS.6952 or Paraburkholderia_fungorum_MAG_02__testmultiplegenomes.RAST.CDS.952 or Paraburkholderia_fungorum_MAG_02__testmultiplegenomes.RAST.CDS.5985 or Paraburkholderia_fungorum_MAG_02__testmultiplegenomes.RAST.CDS.2586 or Paraburkholderia_fungorum_MAG_02__testmultiplegenomes.RAST.CDS.6000 or Paraburkholderia_fungorum_MAG_02__testmultiplegenomes.RAST.CDS.3670 or Paraburkholderia_fungorum_MAG_02__testmultiplegenomes.RAST.CDS.3966 or Paraburkholderia_fungorum_MAG_02__testmultiplegenomes.RAST.CDS.4394 or Paraburkholderia_fungorum_MAG_02__testmultiplegenomes.RAST.CDS.5062) or Paraburkholderia_fungorum_MAG_02__testmultiplegenomes.RAST.CDS.7261.
- NAD+ + (S)-3-Hydroxyoctanoyl-CoA <=> H+ + NADH + 3-Oxooctanoyl-CoA in the cytosol. S hydroxyoctanoyl CoA NAD plus oxidoreductase (EC 1.1.1.211, 1.1.1.35), encoded by Paraburkholderia_fungorum_MAG_02__testmultiplegenomes.RAST.CDS.5064.
- Acetyl-CoA + Hexanoyl-CoA (n-C6:0CoA) <=> CoA + 3-Oxooctanoyl-CoA in the cytosol. Hexanoyl CoA acetyl CoA C acyltransferase (EC 2.3.1.16), encoded by (Paraburkholderia_fungorum_MAG_02__testmultiplegenomes.RAST.CDS.8679 or Paraburkholderia_fungorum_MAG_02__testmultiplegenomes.RAST.CDS.1867 or Paraburkholderia_fungorum_MAG_02__testmultiplegenomes.RAST.CDS.3961 or Paraburkholderia_fungorum_MAG_02__testmultiplegenomes.RAST.CDS.5938 or Paraburkholderia_fungorum_MAG_02__testmultiplegenomes.RAST.CDS.3955 or Paraburkholderia_fungorum_MAG_02__testmultiplegenomes.RAST.CDS.3962 or Paraburkholderia_fungorum_MAG_02__testmultiplegenomes.RAST.CDS.2446 or Paraburkholderia_fungorum_MAG_02__testmultiplegenomes.RAST.CDS.5971 or Paraburkholderia_fungorum_MAG_02__testmultiplegenomes.RAST.CDS.6363 or Paraburkholderia_fungorum_MAG_02__testmultiplegenomes.RAST.CDS.5892) or Paraburkholderia_fungorum_MAG_02__testmultiplegenomes.RAST.CDS.5063.
- (S)-3-Hydroxyoctanoyl-CoA <=> H2O + Trans-Oct-2-enoyl-CoA in the cytosol. S Hydroxyoctanoyl CoA hydro lyase (EC 4.2.1.17, 4.2.1.74), encoded by (Paraburkholderia_fungorum_MAG_02__testmultiplegenomes.RAST.CDS.6000 or Paraburkholderia_fungorum_MAG_02__testmultiplegenomes.RAST.CDS.3670 or Paraburkholderia_fungorum_MAG_02__testmultiplegenomes.RAST.CDS.952 or Paraburkholderia_fungorum_MAG_02__testmultiplegenomes.RAST.CDS.5985 or Paraburkholderia_fungorum_MAG_02__testmultiplegenomes.RAST.CDS.2586 or Paraburkholderia_fungorum_MAG_02__testmultiplegenomes.RAST.CDS.4398 or Paraburkholderia_fungorum_MAG_02__testmultiplegenomes.RAST.CDS.5200 or Paraburkholderia_fungorum_MAG_02__testmultiplegenomes.RAST.CDS.1052 or Paraburkholderia_fungorum_MAG_02__testmultiplegenomes.RAST.CDS.6952 or Paraburkholderia_fungorum_MAG_02__testmultiplegenomes.RAST.CDS.6189 or Paraburkholderia_fungorum_MAG_02__testmultiplegenomes.RAST.CDS.3981 or Paraburkholderia_fungorum_MAG_02__testmultiplegenomes.RAST.CDS.6139 or Paraburkholderia_fungorum_MAG_02__testmultiplegenomes.RAST.CDS.8657 or Paraburkholderia_fungorum_MAG_02__testmultiplegenomes.RAST.CDS.4394 or Paraburkholderia_fungorum_MAG_02__testmultiplegenomes.RAST.CDS.5062 or Paraburkholderia_fungorum_MAG_02__testmultiplegenomes.RAST.CDS.3966) or Paraburkholderia_fungorum_MAG_02__testmultiplegenomes.RAST.CDS.7261.
- (S)-3-Hydroxyhexanoyl-CoA <=> H2O + Trans-Hex-2-enoyl-CoA in the cytosol. S Hydroxyhexanoyl CoA hydro lyase (EC 4.2.1.-, 4.2.1.17, 4.2.1.74), encoded by Paraburkholderia_fungorum_MAG_02__testmultiplegenomes.RAST.CDS.7261 or (Paraburkholderia_fungorum_MAG_02__testmultiplegenomes.RAST.CDS.8657 or Paraburkholderia_fungorum_MAG_02__testmultiplegenomes.RAST.CDS.6139 or Paraburkholderia_fungorum_MAG_02__testmultiplegenomes.RAST.CDS.6189 or Paraburkholderia_fungorum_MAG_02__testmultiplegenomes.RAST.CDS.3981 or Paraburkholderia_fungorum_MAG_02__testmultiplegenomes.RAST.CDS.5200 or Paraburkholderia_fungorum_MAG_02__testmultiplegenomes.RAST.CDS.1052 or Paraburkholderia_fungorum_MAG_02__testmultiplegenomes.RAST.CDS.6952 or Paraburkholderia_fungorum_MAG_02__testmultiplegenomes.RAST.CDS.4398 or Paraburkholderia_fungorum_MAG_02__testmultiplegenomes.RAST.CDS.2586 or Paraburkholderia_fungorum_MAG_02__testmultiplegenomes.RAST.CDS.5985 or Paraburkholderia_fungorum_MAG_02__testmultiplegenomes.RAST.CDS.952 or Paraburkholderia_fungorum_MAG_02__testmultiplegenomes.RAST.CDS.3670 or Paraburkholderia_fungorum_MAG_02__testmultiplegenomes.RAST.CDS.6000 or Paraburkholderia_fungorum_MAG_02__testmultiplegenomes.RAST.CDS.3966 or Paraburkholderia_fungorum_MAG_02__testmultiplegenomes.RAST.CDS.5062 or Paraburkholderia_fungorum_MAG_02__testmultiplegenomes.RAST.CDS.4394).
- Acetyl-CoA + Dodecanoyl-CoA (n-C12:0CoA) <=> CoA + 3-Oxotetradecanoyl-CoA in the cytosol. Lauroyl CoA acetyl CoA C acyltransferase (EC 2.3.1.16), encoded by (Paraburkholderia_fungorum_MAG_02__testmultiplegenomes.RAST.CDS.3962 or Paraburkholderia_fungorum_MAG_02__testmultiplegenomes.RAST.CDS.3955 or Paraburkholderia_fungorum_MAG_02__testmultiplegenomes.RAST.CDS.5938 or Paraburkholderia_fungorum_MAG_02__testmultiplegenomes.RAST.CDS.5971 or Paraburkholderia_fungorum_MAG_02__testmultiplegenomes.RAST.CDS.2446 or Paraburkholderia_fungorum_MAG_02__testmultiplegenomes.RAST.CDS.5892 or Paraburkholderia_fungorum_MAG_02__testmultiplegenomes.RAST.CDS.6363 or Paraburkholderia_fungorum_MAG_02__testmultiplegenomes.RAST.CDS.8679 or Paraburkholderia_fungorum_MAG_02__testmultiplegenomes.RAST.CDS.1867 or Paraburkholderia_fungorum_MAG_02__testmultiplegenomes.RAST.CDS.3961) or (Paraburkholderia_fungorum_MAG_02__testmultiplegenomes.RAST.CDS.1867 or Paraburkholderia_fungorum_MAG_02__testmultiplegenomes.RAST.CDS.8679 or Paraburkholderia_fungorum_MAG_02__testmultiplegenomes.RAST.CDS.3961 or Paraburkholderia_fungorum_MAG_02__testmultiplegenomes.RAST.CDS.5892 or Paraburkholderia_fungorum_MAG_02__testmultiplegenomes.RAST.CDS.6363 or Paraburkholderia_fungorum_MAG_02__testmultiplegenomes.RAST.CDS.5938 or Paraburkholderia_fungorum_MAG_02__testmultiplegenomes.RAST.CDS.3962 or Paraburkholderia_fungorum_MAG_02__testmultiplegenomes.RAST.CDS.3955 or Paraburkholderia_fungorum_MAG_02__testmultiplegenomes.RAST.CDS.2446 or Paraburkholderia_fungorum_MAG_02__testmultiplegenomes.RAST.CDS.5971).
- NAD+ + (S)-3-Hydroxytetradecanoyl-CoA <=> H+ + NADH + 3-Oxotetradecanoyl-CoA in the cytosol. S 3 Hydroxytetradecanoyl CoA NAD plus oxidoreductase (EC 1.1.1.211, 1.1.1.35), encoded by Paraburkholderia_fungorum_MAG_02__testmultiplegenomes.RAST.CDS.5064.

Subsystem: Fatty acid elongation